Organism: Hordeum vulgare
Source: MapMan bin assignment (PLAZA 5.0)

Genes assigned to this bin (6):
Horvu_MOREX_3H01G316600 Horvu_MOREX_1H01G469500 Horvu_MOREX_5H01G065200 Horvu_MOREX_5H01G006900 Horvu_MOREX_7H01G421100 Horvu_MOREX_5H01G549500

MapMan bin: Multi-process regulation > Programmed Cell Death (PCD) system > PCD regulatory protein (LSD/LOL)
Identifier: 27.2.1
Parent bin: Multi-process regulation > Programmed Cell Death (PCD) system
